MapMan bin: Protein modification > phosphorylation > protein serine/threonine phosphatase superfamily > PPP Fe-Zn-dependent phosphatase families > PP4-class phosphatase complex > regulatory component PP4R2L
Species: Trochodendron aralioides
Database: MapMan bin assignment (PLAZA 5.0)
Identifier: 18.4.25.1.3.2
Parent bin: Protein modification > phosphorylation > protein serine/threonine phosphatase superfamily > PPP Fe-Zn-dependent phosphatase families > PP4-class phosphatase complex

Genes assigned to this bin (1):
- TAR365G0740
